Regulon: Cagra.2350s0008 targets
Species: Capsella grandiflora
Database: PlantRegMap
Method: promoter scan with the factor's binding motif, no further support

Genes with the motif in their promoter (352):
Cagra.1508s0045, Cagra.0860s0024, Cagra.3501s0092, Cagra.1372s0026, Cagra.0568s0233, Cagra.1626s0050, Cagra.0342s0015, Cagra.0114s0002, Cagra.0594s0014, Cagra.2252s0014, Cagra.2515s0039, Cagra.0086s0017, Cagra.0084s0073, Cagra.27717s0001, Cagra.11163s0001, Cagra.5249s0010, Cagra.0154s0006, Cagra.0455s0002, Cagra.8372s0004, Cagra.1504s0020, Cagra.4395s0145, Cagra.6160s0003, Cagra.0891s0029, Cagra.1226s0093, Cagra.9070s0001,
Cagra.0568s0153, Cagra.0698s0023, Cagra.2108s0006, Cagra.1383s0027, Cagra.0897s0051, Cagra.12206s0001, Cagra.9536s0025, Cagra.3960s0005, Cagra.0487s0021, Cagra.0447s0005, Cagra.0926s0045, Cagra.2238s0071, Cagra.4352s0001, Cagra.0690s0017, Cagra.0769s0024, Cagra.0594s0013, Cagra.1642s0029, Cagra.1372s0023, Cagra.3631s0005, Cagra.3501s0087, Cagra.0551s0033, Cagra.1582s0025, Cagra.4395s0121, Cagra.0096s0024, Cagra.1508s0046,
Cagra.0769s0019, Cagra.3501s0088, Cagra.6845s0026, Cagra.1398s0038, Cagra.0338s0005, Cagra.0444s0003, Cagra.2897s0016, Cagra.0216s0008, Cagra.1569s0018, Cagra.1125s0002, Cagra.29035s0001, Cagra.3675s0011, Cagra.1398s0025, Cagra.2615s0001, Cagra.0716s0068, Cagra.0596s0062, Cagra.0007s0085, Cagra.4031s0038, Cagra.0084s0076, Cagra.0542s0003, Cagra.7974s0012, Cagra.6164s0006, Cagra.0716s0032, Cagra.0716s0043, Cagra.0926s0061,
Cagra.3181s0011, Cagra.1043s0037, Cagra.1642s0075, Cagra.2515s0040, Cagra.0402s0043, Cagra.1822s0001, Cagra.3125s0006, Cagra.0686s0051, Cagra.1317s0018, Cagra.0993s0040, Cagra.0084s0005, Cagra.4553s0001, Cagra.18243s0001, Cagra.0716s0044, Cagra.7750s0002, Cagra.2238s0077, Cagra.3706s0004, Cagra.6777s0018, Cagra.13365s0007, Cagra.0906s0020, Cagra.0147s0020, Cagra.2238s0088, Cagra.2552s0018, Cagra.9217s0003, Cagra.1695s0012,
Cagra.24488s0002, Cagra.2438s0009, Cagra.8556s0001, Cagra.1504s0013, Cagra.0596s0061, Cagra.19410s0001, Cagra.0551s0063, Cagra.1189s0045, Cagra.2238s0055, Cagra.1008s0004, Cagra.0096s0046, Cagra.0084s0004, Cagra.1043s0027, Cagra.5249s0009, Cagra.4395s0137, Cagra.4169s0009, Cagra.0239s0053, Cagra.0596s0004, Cagra.5118s0016, Cagra.1264s0009, Cagra.1968s0113, Cagra.10427s0022, Cagra.0147s0073, Cagra.13099s0002, Cagra.1329s0006,
Cagra.1671s0177, Cagra.14503s0008, Cagra.0612s0104, Cagra.0007s0064, Cagra.0084s0045, Cagra.0993s0041, Cagra.1629s0072, Cagra.0216s0044, Cagra.1136s0006, Cagra.4290s0001, Cagra.0787s0002, Cagra.1671s0176, Cagra.10427s0021, Cagra.1642s0092, Cagra.0062s0035, Cagra.1036s0037, Cagra.10637s0004, Cagra.0301s0059, Cagra.2991s0013, Cagra.1953s0003, Cagra.30350s0001, Cagra.1062s0006, Cagra.3675s0008, Cagra.2248s0008, Cagra.2481s0011,
Cagra.3527s0002, Cagra.6273s0002, Cagra.1952s0008, Cagra.2897s0017, Cagra.0799s0072, Cagra.2771s0012, Cagra.1659s0006, Cagra.0404s0004, Cagra.0578s0009, Cagra.2495s0024, Cagra.2564s0031, Cagra.3060s0004, Cagra.2471s0030, Cagra.0917s0043, Cagra.5224s0005, Cagra.6624s0019, Cagra.25155s0003, Cagra.3501s0139, Cagra.4686s0007, Cagra.1189s0060, Cagra.1961s0091, Cagra.0917s0053, Cagra.3501s0060, Cagra.3356s0047, Cagra.2108s0007,
Cagra.0427s0010, Cagra.3501s0134, Cagra.4845s0012, Cagra.5557s0006, Cagra.24049s0008, Cagra.0799s0035, Cagra.0404s0003, Cagra.7167s0001, Cagra.5408s0001, Cagra.2471s0052, Cagra.4939s0001, Cagra.0570s0014, Cagra.9245s0001, Cagra.14982s0003, Cagra.8372s0011, Cagra.1671s0364, Cagra.2991s0014, Cagra.0147s0021, Cagra.0645s0034, Cagra.6845s0029, Cagra.9536s0024, Cagra.0917s0056, Cagra.3501s0079, Cagra.1642s0018, Cagra.0891s0077,
Cagra.0216s0043, Cagra.5905s0009, Cagra.14373s0001, Cagra.2882s0004, Cagra.2097s0024, Cagra.0568s0095, Cagra.0917s0015, Cagra.2240s0054, Cagra.12003s0002, Cagra.0897s0061, Cagra.2381s0007, Cagra.0084s0046, Cagra.0891s0067, Cagra.0925s0064, Cagra.0716s0067, Cagra.2418s0029, Cagra.1164s0002, Cagra.5341s0005, Cagra.1569s0007, Cagra.0909s0010, Cagra.4715s0004, Cagra.13424s0007, Cagra.4205s0012, Cagra.3356s0020, Cagra.0645s0018,
Cagra.3356s0046, Cagra.0086s0023, Cagra.3247s0001, Cagra.13191s0002, Cagra.1317s0083, Cagra.14373s0003, Cagra.0799s0073, Cagra.25009s0002, Cagra.2351s0001, Cagra.2453s0005, Cagra.0050s0045, Cagra.1443s0014, Cagra.0682s0003, Cagra.1968s0011, Cagra.2654s0008, Cagra.0050s0006, Cagra.1043s0028, Cagra.3782s0011, Cagra.0769s0020, Cagra.9380s0001, Cagra.25917s0016, Cagra.13099s0001, Cagra.3706s0062, Cagra.0301s0060, Cagra.2236s0028,
Cagra.1890s0001, Cagra.0430s0018, Cagra.3706s0035, Cagra.0664s0012, Cagra.0897s0075, Cagra.0004s0016, Cagra.12832s0001, Cagra.2515s0028, Cagra.6942s0019, Cagra.0084s0075, Cagra.0062s0030, Cagra.1329s0002, Cagra.0084s0072, Cagra.0716s0016, Cagra.1914s0028, Cagra.2991s0053, Cagra.9553s0009, Cagra.1642s0002, Cagra.2238s0012, Cagra.2516s0003, Cagra.0618s0009, Cagra.3706s0019, Cagra.1508s0013, Cagra.0404s0005, Cagra.1960s0005,
Cagra.1619s0004, Cagra.1587s0001, Cagra.0450s0018, Cagra.1508s0166, Cagra.0844s0016, Cagra.5961s0008, Cagra.5414s0004, Cagra.2181s0009, Cagra.2179s0040, Cagra.1060s0001, Cagra.0891s0052, Cagra.0909s0011, Cagra.6152s0006, Cagra.4003s0029, Cagra.0686s0015, Cagra.3784s0001, Cagra.21986s0003, Cagra.10427s0014, Cagra.0736s0011, Cagra.2897s0008, Cagra.3134s0003, Cagra.2098s0022, Cagra.0769s0022, Cagra.1085s0052, Cagra.2281s0025,
Cagra.0769s0001, Cagra.2418s0022, Cagra.0123s0002, Cagra.9536s0017, Cagra.4354s0029, Cagra.0248s0073, Cagra.0712s0007, Cagra.1111s0012, Cagra.1681s0002, Cagra.0027s0011, Cagra.1632s0034, Cagra.0926s0046, Cagra.0846s0004, Cagra.1125s0005, Cagra.2420s0017, Cagra.0926s0055, Cagra.1671s0132, Cagra.2007s0042, Cagra.21749s0001, Cagra.0003s0002, Cagra.1211s0003, Cagra.1504s0037, Cagra.1504s0045, Cagra.4093s0005, Cagra.0301s0089,
Cagra.23885s0001, Cagra.1681s0003, Cagra.1226s0031, Cagra.2418s0012, Cagra.0380s0064, Cagra.8436s0003, Cagra.7393s0001, Cagra.9162s0002, Cagra.0605s0059, Cagra.16741s0003, Cagra.4290s0009, Cagra.0808s0017, Cagra.2098s0018, Cagra.1150s0023, Cagra.4190s0011, Cagra.0860s0023, Cagra.4091s0014, Cagra.6400s0006, Cagra.0050s0119, Cagra.2849s0009, Cagra.3641s0010, Cagra.0248s0072, Cagra.0926s0024, Cagra.3528s0013, Cagra.0338s0011,
Cagra.0701s0015, Cagra.2849s0010
